# Sphingolipid metabolism - Microbulbifer pacificus
KEGG pathway mpaf00600
Organism: Microbulbifer pacificus (Prokaryotes > Bacteria > other Gammaproteobacteria > Microbulbifer)
Genes are placed on KEGG's reference pathway by orthology. The organism may not use every step.
Class: Metabolism > Lipid metabolism

[Reactions]
  Gangliotriaosylceramide-II3 sulfate => Lactosylceramide sulfate. Gangliotriaosylceramide-II3 sulfate + H2O <=> Lactosylceramide sulfate + N-Acetyl-D-galactosamine (R12963, EC 3.2.1.52). Catalysed by hexosaminidase: R5R33_14955.
  Globoside => alpha-D-Galactosyl-(1->4)-beta-D-galactosyl-(1->4)-beta-D-glucosyl-(1<->1)-ceramide. alpha-D-Galactosyl-(1->4)-beta-D-galactosyl-(1->4)-beta-D-glucosyl-(1<->1)-ceramide + N-Acetyl-D-galactosamine <=> Globoside + H2O (R04184, EC 3.2.1.52). Catalysed by hexosaminidase: R5R33_14955.
  N-Acetyl-D-galactosaminyl-(N-acetylneuraminyl)-D-galactosyl-D-glucosylceramide => GM3. N-Acetyl-D-galactosaminyl-(N-acetylneuraminyl)-D-galactosyl-D-glucosylceramide + H2O <=> GM3 + N-Acetyl-D-galactosamine (R04586, EC 3.2.1.52). Catalysed by hexosaminidase: R5R33_14955.
  GA2 => Lactosylceramide. GA2 + H2O <=> Lactosylceramide + N-Acetyl-D-galactosamine (R03492, EC 3.2.1.52). Catalysed by hexosaminidase: R5R33_14955.
